Organism: Candidatus Campylobacter infans. Proteins placed by automatic annotation (unreviewed entries).

Member: lipid IVA 3-deoxy-D-manno-octulosonic acid transferase (EC 2.4.99.12). Genes: kdtA (CINF_0864, A0A7H9CH09)
  lipid IVA (E. coli) + CMP-3-deoxy-beta-D-manno-octulosonate = alpha-Kdo-(2->6)-lipid IVA (E. coli) + CMP + H(+) [RHEA:28066]

Pathway: LPS core biosynthesis (bacterial outer membrane biogenesis) in Candidatus Campylobacter infans.
